# Cationic antimicrobial peptide (CAMP) resistance - Isosphaera pallida
KEGG pathway ipa01503
Organism: Isosphaera pallida (Prokaryotes > Bacteria > Planctomycetota > Isosphaera)
Derived from the reference map by orthology, which does not show that the pathway is active here.
Class: Human Diseases > Drug resistance: antimicrobial

[Interactions and regulation (reference wiring, genes placed by orthology)]
* Isop_0751 [lpxA]/Isop_3621 [lpxA] activates KDO2-lipid A.

[Genes]
* Isop_2947: HtrA2 peptidase [K04771; EC 3.4.21.107]
* Isop_1958: PDZ/DHR/GLGF domain protein [K04771; EC 3.4.21.107]
* Isop_2967: peptidase S1 and S6 chymotrypsin/Hap [K04771; EC 3.4.21.107]
* Isop_2839: peptidase S1 and S6 chymotrypsin/Hap [K04771; EC 3.4.21.107]
* Isop_2876: peptidase S1 and S6 chymotrypsin/Hap [K04771; EC 3.4.21.107]
* Isop_3674: peptidase S1 and S6 chymotrypsin/Hap [K04771; EC 3.4.21.107]
* Isop_0620: peptidase S1 and S6 chymotrypsin/Hap [K04771; EC 3.4.21.107]
* Isop_1521: Peptidylprolyl isomerase [K03767; EC 5.2.1.8]
* Isop_0751: acyl-(acyl-carrier-protein)--UDP-N-acetylglucosa mineO-acyltransferase [K00677; EC 2.3.1.129]
* Isop_3621: acyl-(acyl-carrier-protein)--UDP-N-acetylglucosa mineO-acyltransferase [K00677; EC 2.3.1.129]
